Amino acid metabolism > degradation > aromatic amino acid > aromatic amino acid decarboxylase
Anthoceros agrestis, MapMan bin assignment (PLAZA 5.0)

Identifier: 4.2.8.3
Parent bin: Amino acid metabolism > degradation > aromatic amino acid

Genes assigned to this bin (1):
- AagrBONN_evm.TU.Sc2ySwM_344.4122
